EMBL GEMs Nonomuraea maritima CGMCC 4 5681: Histidine metabolism
Organism: Nonomuraea maritima CGMCC 4 5681
16 reactions and 20 genes.
The model file names no subsystems; reactions are grouped by the subsystem or pathway that their identifiers have in BiGG, VMH, KEGG or MetaCyc, so a group may be only a fragment of its pathway.

reaction | equation | compartment | EC | gene rule | PMID
ALLTAHr: Allantoate amidinohydrolase  reversible | Allantoate + H2O <-> (-)-Ureidoglycolate + Urea | cytosol | 3.5.3.4 | WP_090762553.1 or WP_090771868.1 | -
PRPPS: Phosphoribosylpyrophosphate synthetase | ATP + Alpha-D-Ribose 5-phosphate <-> AMP + H+ + 5-Phospho-alpha-D-ribose 1-diphosphate | cytosol | 2.7.6.1 | WP_090759704.1 or WP_090770260.1 | -
ATPPRT: ATP phosphoribosyltransferase | ATP + 5-Phospho-alpha-D-ribose 1-diphosphate -> Diphosphate + 1-(5-Phosphoribosyl)-ATP | cytosol | 2.4.2.17 | WP_090765046.1 | -
PRATPP: Phosphoribosyl-ATP pyrophosphatase | H2O + 1-(5-Phosphoribosyl)-ATP -> H+ + Diphosphate + 1-(5-Phosphoribosyl)-AMP | cytosol | 3.6.1.31 | WP_020547470.1 | -
PRAMPC: Phosphoribosyl-AMP cyclohydrolase | H2O + 1-(5-Phosphoribosyl)-AMP -> 1-(5-Phosphoribosyl)-5-[(5-phosphoribosylamino)methylideneamino]imidazole-4-carboxamide | cytosol | 3.5.4.19 | WP_090769118.1 | -
PRMICI: 1-(5-phosphoribosyl)-5-[(5-phosphoribosylamino)methylideneamino)imidazole-4-carboxamide isomerase | 1-(5-Phosphoribosyl)-5-[(5-phosphoribosylamino)methylideneamino]imidazole-4-carboxamide <-> 5-[(5-phospho-1-deoxyribulos-1-ylamino)methylideneamino]-1-(5-phosphoribosyl)imidazole-4-carboxamide | cytosol | 5.3.1.16 | WP_090773245.1 | -
IG3PS: Imidazole-glycerol-3-phosphate synthase | L-Glutamine + 5-[(5-phospho-1-deoxyribulos-1-ylamino)methylideneamino]-1-(5-phosphoribosyl)imidazole-4-carboxamide -> 5-Amino-1-(5-Phospho-D-ribosyl)imidazole-4-carboxamide + D-erythro-1-(Imidazol-4-yl)glycerol 3-phosphate + L-Glutamate + H+ | cytosol | 4.1.3.- | WP_090773241.1 | -
IGPDH: Imidazoleglycerol-phosphate dehydratase | D-erythro-1-(Imidazol-4-yl)glycerol 3-phosphate -> H2O + 3-(Imidazol-4-yl)-2-oxopropyl phosphate | cytosol | 4.2.1.19 | WP_090773250.1 | -
HSTPT: Histidinol-phosphate transaminase | L-Glutamate + 3-(Imidazol-4-yl)-2-oxopropyl phosphate -> 2-Oxoglutarate + L-Histidinol phosphate | cytosol | 2.6.1.9 | WP_090773252.1 or WP_090773604.1 | -
HISTP: Histidinol-phosphatase | H2O + L-Histidinol phosphate -> L-Histidinol + Phosphate | cytosol | 3.1.3.15 | WP_090765401.1 or WP_090765563.1 | -
HISTD: Histidinol dehydrogenase | H2O + L-Histidinol + 2 Nicotinamide adenine dinucleotide -> 3 H+ + L-Histidine + 2 Nicotinamide adenine dinucleotide - reduced | cytosol | 1.1.1.23 | WP_090773340.1 | -
HISDr: Histidase r | L-Histidine -> Ammonium + Urocanate | cytosol | 4.3.1.3 | WP_090761806.1 | -
URCN: Urocanase | H2O + Urocanate -> 4-Imidazolone-5-propanoate | cytosol | 4.2.1.49 | WP_090762842.1 | -
IZPN: Imidazolonepropionase | H2O + 4-Imidazolone-5-propanoate -> H+ + N-Formimidoyl-L-glutamate | cytosol | 3.5.2.7 | WP_090759106.1 or WP_090762850.1 | -
FORGLUIH | 2 H+ + H2O + N-Formimidoyl-L-glutamate -> Ammonia + N-Formyl-L-glutamate | cytosol | 3.5.3.13 | WP_090762848.1 | -
NFORGLUAH: N-Formyl-L-glutamate amidohydrolase | H2O + N-Formyl-L-glutamate -> Formate + L-Glutamate + 2 H+ | cytosol | 3.5.1.68 | - | -

Genes: WP_090762553.1, WP_090771868.1, WP_090765046.1, WP_090762848.1, WP_090761806.1, WP_090773340.1, WP_090765401.1, WP_090765563.1, WP_090773252.1, WP_090773604.1, WP_090773241.1, WP_090773250.1, WP_090759106.1, WP_090762850.1, WP_090769118.1, WP_020547470.1, WP_090773245.1, WP_090759704.1, WP_090770260.1, WP_090762842.1